Organism: Zoysia pacifica
Source: PlantRegMap (part 19 of 19)

Genes with the motif in their promoter, continued:
Zpz_sc00964.1.g00040.1.am.mk, Zpz_sc01402.1.g00190.1.sm.mkhc, Zpz_sc00268.1.g00010.1.sm.mk, Zpz_sc01414.1.g00090.1.am.mk, Zpz_sc00735.1.g00230.1.sm.mkhc, Zpz_sc01619.1.g00040.1.sm.mk, Zpz_sc00293.1.g00200.1.am.mk, Zpz_sc01511.1.g00180.1.am.mk, Zpz_sc00002.1.g00810.1.sm.mkhc, Zpz_sc05093.1.g00010.1.am.mk, Zpz_sc00108.1.g00390.1.am.mk, Zpz_sc00225.1.g00080.1.sm.mk, Zpz_sc00509.1.g00220.1.am.mk, Zpz_sc00695.1.g00110.1.sm.mk, Zpz_sc00913.1.g00070.1.sm.mk, Zpz_sc00033.1.g00240.1.sm.mk, Zpz_sc03485.1.g00030.1.am.mk, Zpz_sc01293.1.g00040.1.am.mk, Zpz_sc02213.1.g00150.1.am.mk, Zpz_sc00759.1.g00160.1.sm.mkhc, Zpz_sc02661.1.g00060.1.am.mk, Zpz_sc02344.1.g00020.1.am.mk, Zpz_sc03061.1.g00100.1.am.mk, Zpz_sc01925.1.g00040.1.sm.mk, Zpz_sc01634.1.g00010.1.sm.mk,
Zpz_sc00885.1.g00070.1.sm.mk, Zpz_sc00815.1.g00060.1.am.mk, Zpz_sc00424.1.g00160.1.am.mk, Zpz_sc02735.1.g00030.1.sm.mk, Zpz_sc01266.1.g00170.1.am.mk, Zpz_sc00062.1.g00540.1.am.mk, Zpz_sc01154.1.g00020.1.sm.mkhc, Zpz_sc09685.1.g00010.1.sm.mk, Zpz_sc00426.1.g00320.1.sm.mk, Zpz_sc01722.1.g00050.1.am.mkhc, Zpz_sc00327.1.g00070.1.sm.mkhc, Zpz_sc00031.1.g00130.1.am.mkhc, Zpz_sc02658.1.g00050.1.am.mk, Zpz_sc01673.1.g00020.1.am.mk, Zpz_sc00050.1.g00980.1.am.mk, Zpz_sc02693.1.g00080.1.am.mk, Zpz_sc00914.1.g00030.1.am.mk, Zpz_sc00606.1.g00290.1.sm.mkhc, Zpz_sc00850.1.g00170.1.am.mk, Zpz_sc01509.1.g00120.1.am.mk, Zpz_sc01624.1.g00010.1.am.mkhc, Zpz_sc04890.1.g00010.1.am.mk, Zpz_sc01296.1.g00100.1.sm.mkhc, Zpz_sc03087.1.g00050.1.am.mk, Zpz_sc00061.1.g00230.1.am.mk,
Zpz_sc04553.1.g00050.1.sm.mk, Zpz_sc01186.1.g00020.1.am.mk, Zpz_sc00077.1.g00240.1.am.mk, Zpz_sc02333.1.g00070.1.sm.mk, Zpz_sc00209.1.g00050.1.am.mk, Zpz_sc00775.1.g00030.1.sm.mkhc, Zpz_sc00027.1.g00040.1.am.mk, Zpz_sc01148.1.g00080.1.sm.mk, Zpz_sc02929.1.g00070.1.am.mkhc, Zpz_sc03624.1.g00020.1.sm.mk, Zpz_sc01735.1.g00010.1.am.mk, Zpz_sc06111.1.g00010.1.am.mk, Zpz_sc00251.1.g00030.1.sm.mkhc, Zpz_sc04131.1.g00030.1.am.mk, Zpz_sc03380.1.g00020.1.am.mkhc, Zpz_sc00140.1.g00010.1.sm.mkhc, Zpz_sc00607.1.g00070.1.sm.mk, Zpz_sc00037.1.g00220.1.am.mk, Zpz_sc00450.1.g00110.1.am.mk, Zpz_sc00389.1.g00380.1.am.mkhc, Zpz_sc02068.1.g00030.1.am.mk, Zpz_sc00858.1.g00150.1.am.mk, Zpz_sc04511.1.g00060.1.am.mk, Zpz_sc00291.1.g00290.1.sm.mkhc, Zpz_sc00046.1.g00170.1.sm.mk,
Zpz_sc01803.1.g00130.1.sm.mk, Zpz_sc00475.1.g00110.1.sm.mkhc, Zpz_sc00645.1.g00170.1.am.mk, Zpz_sc02524.1.g00050.1.am.mk, Zpz_sc00103.1.g00250.1.sm.mkhc, Zpz_sc02712.1.g00040.1.am.mk, Zpz_sc01676.1.g00090.1.sm.mkhc, Zpz_sc04092.1.g00010.1.am.mk, Zpz_sc00281.1.g00450.1.am.mk, Zpz_sc02605.1.g00010.1.am.mk, Zpz_sc03688.1.g00050.1.sm.mk, Zpz_sc01057.1.g00190.1.am.mkhc, Zpz_sc02071.1.g00080.1.am.mkhc, Zpz_sc03841.1.g00050.1.am.mk, Zpz_sc00636.1.g00040.1.sm.mkhc, Zpz_sc01906.1.g00080.1.am.mk, Zpz_sc01528.1.g00020.1.sm.mkhc, Zpz_sc00546.1.g00090.1.am.mk, Zpz_sc02105.1.g00030.1.sm.mk, Zpz_sc01632.1.g00030.1.am.mk, Zpz_sc00148.1.g00170.1.sm.mkhc, Zpz_sc02627.1.g00030.1.sm.mkhc, Zpz_sc02374.1.g00050.1.am.mk, Zpz_sc00004.1.g00600.1.sm.mkhc, Zpz_sc02692.1.g00060.1.am.mkhc,
Zpz_sc00787.1.g00200.1.am.mkhc, Zpz_sc00713.1.g00280.1.am.mk, Zpz_sc01802.1.g00050.1.am.mk, Zpz_sc00148.1.g00570.1.sm.mkhc, Zpz_sc00468.1.g00240.1.am.mk, Zpz_sc00970.1.g00140.1.sm.mk, Zpz_sc00773.1.g00060.1.am.mk, Zpz_sc02222.1.g00060.1.sm.mkhc, Zpz_sc04525.1.g00010.1.sm.mk, Zpz_sc02167.1.g00110.1.am.mk, Zpz_sc03358.1.g00030.1.am.mk, Zpz_sc00630.1.g00030.1.am.mk, Zpz_sc02382.1.g00060.1.sm.mk, Zpz_sc01607.1.g00190.1.sm.mkhc, Zpz_sc00148.1.g00640.1.am.mk, Zpz_sc01702.1.g00100.1.am.mk, Zpz_sc01670.1.g00060.1.am.mk, Zpz_sc00472.1.g00100.1.sm.mkhc, Zpz_sc00335.1.g00170.1.am.mk, Zpz_sc00414.1.g00290.1.sm.mk, Zpz_sc01211.1.g00190.1.am.mk, Zpz_sc01273.1.g00040.1.am.mk, Zpz_sc02141.1.g00070.1.sm.mkhc, Zpz_sc01487.1.g00010.1.sm.mk, Zpz_sc06024.1.g00010.1.am.mk,
Zpz_sc00065.1.g00230.1.am.mk, Zpz_sc00053.1.g00560.1.sm.mkhc, Zpz_sc01178.1.g00200.1.am.mk, Zpz_sc03262.1.g00080.1.sm.mkhc, Zpz_sc00999.1.g00080.1.am.mk, Zpz_sc00142.1.g00130.1.sm.mk, Zpz_sc00300.1.g00220.1.am.mk, Zpz_sc00377.1.g00050.1.sm.mkhc, Zpz_sc01730.1.g00010.1.am.mk, Zpz_sc01944.1.g00050.1.sm.mkhc, Zpz_sc03162.1.g00090.1.am.mk, Zpz_sc00894.1.g00070.1.am.mkhc, Zpz_sc00002.1.g01130.1.sm.mk, Zpz_sc03251.1.g00020.1.am.mk, Zpz_sc01076.1.g00010.1.am.mk, Zpz_sc00381.1.g00080.1.sm.mkhc, Zpz_sc01277.1.g00050.1.am.mkhc, Zpz_sc00200.1.g00230.1.am.mk, Zpz_sc00207.1.g00150.1.am.mk, Zpz_sc03403.1.g00040.1.am.mk, Zpz_sc00253.1.g00120.1.am.mk, Zpz_sc03369.1.g00050.1.sm.mk, Zpz_sc02306.1.g00020.1.am.mk, Zpz_sc01657.1.g00140.1.am.mkhc, Zpz_sc03009.1.g00030.1.sm.mk,
Zpz_sc00272.1.g00090.1.am.mk, Zpz_sc06750.1.g00010.1.sm.mk, Zpz_sc01264.1.g00080.1.sm.mk, Zpz_sc00648.1.g00010.1.sm.mk, Zpz_sc02620.1.g00120.1.am.mk, Zpz_sc01801.1.g00040.1.sm.mkhc, Zpz_sc02248.1.g00030.1.am.mk, Zpz_sc03595.1.g00020.1.am.mk, Zpz_sc00248.1.g00020.1.am.mk, Zpz_sc01159.1.g00130.1.sm.mkhc, Zpz_sc00599.1.g00010.1.am.mk, Zpz_sc00564.1.g00390.1.sm.mkhc, Zpz_sc01583.1.g00040.1.am.mk, Zpz_sc04319.1.g00040.1.am.mk, Zpz_sc01136.1.g00060.1.am.mk, Zpz_sc00251.1.g00160.1.am.mkhc, Zpz_sc01005.1.g00070.1.sm.mk, Zpz_sc01067.1.g00290.1.sm.mk, Zpz_sc00040.1.g00370.1.sm.mkhc, Zpz_sc00083.1.g00360.1.am.mk, Zpz_sc00883.1.g00050.1.am.mk, Zpz_sc00302.1.g00240.1.am.mk, Zpz_sc00020.1.g00490.1.am.mk, Zpz_sc01096.1.g00160.1.sm.mkhc, Zpz_sc00259.1.g00530.1.sm.mkhc,
Zpz_sc00003.1.g01240.1.sm.mkhc, Zpz_sc01667.1.g00120.1.am.mk, Zpz_sc00141.1.g00070.1.am.mk, Zpz_sc02262.1.g00020.1.sm.mkhc, Zpz_sc02027.1.g00020.1.am.mk, Zpz_sc02296.1.g00080.1.am.mk, Zpz_sc02760.1.g00020.1.sm.mk, Zpz_sc05109.1.g00030.1.am.mkhc, Zpz_sc03932.1.g00040.1.am.mk, Zpz_sc00070.1.g00180.1.sm.mk, Zpz_sc00956.1.g00090.1.am.mk, Zpz_sc03259.1.g00060.1.sm.mkhc, Zpz_sc00380.1.g00070.1.am.mk, Zpz_sc00021.1.g00630.1.am.mk, Zpz_sc00104.1.g00430.1.am.mk, Zpz_sc00639.1.g00010.1.sm.mkhc, Zpz_sc00039.1.g00380.1.am.mk, Zpz_sc01448.1.g00040.1.am.mk, Zpz_sc00463.1.g00110.1.am.mk, Zpz_sc02781.1.g00040.1.sm.mk, Zpz_sc04124.1.g00040.1.am.mk, Zpz_sc00210.1.g00550.1.sm.mk, Zpz_sc01116.1.g00110.1.sm.mk, Zpz_sc00050.1.g00410.1.sm.mkhc, Zpz_sc00346.1.g00230.1.am.mk,
Zpz_sc00294.1.g00230.1.am.mk, Zpz_sc01736.1.g00030.1.am.mk, Zpz_sc00332.1.g00050.1.am.mk, Zpz_sc00756.1.g00050.1.am.mk, Zpz_sc00968.1.g00070.1.am.mk, Zpz_sc00549.1.g00110.1.am.mk, Zpz_sc01296.1.g00070.1.am.mk, Zpz_sc00811.1.g00300.1.sm.mkhc, Zpz_sc00313.1.g00080.1.sm.mkhc, Zpz_sc08200.1.g00010.1.am.mk, Zpz_sc01087.1.g00190.1.sm.mkhc, Zpz_sc01707.1.g00120.1.am.mk, Zpz_sc02272.1.g00060.1.sm.mk, Zpz_sc01629.1.g00080.1.am.mk, Zpz_sc04606.1.g00030.1.am.mk, Zpz_sc00154.1.g00180.1.am.mk, Zpz_sc00774.1.g00230.1.am.mk, Zpz_sc00759.1.g00150.1.am.mk, Zpz_sc00003.1.g01960.1.sm.mk, Zpz_sc01449.1.g00040.1.am.mkhc, Zpz_sc01841.1.g00080.1.sm.mkhc, Zpz_sc05309.1.g00020.1.sm.mkhc, Zpz_sc01723.1.g00220.1.am.mk, Zpz_sc02412.1.g00030.1.am.mk, Zpz_sc01101.1.g00190.1.sm.mk,
Zpz_sc00145.1.g00510.1.sm.mkhc, Zpz_sc02181.1.g00100.1.sm.mkhc, Zpz_sc00140.1.g00370.1.sm.mk, Zpz_sc00372.1.g00340.1.am.mk, Zpz_sc00423.1.g00040.1.sm.mk, Zpz_sc06243.1.g00020.1.sm.mk, Zpz_sc00595.1.g00170.1.am.mk, Zpz_sc00623.1.g00020.1.am.mk, Zpz_sc00549.1.g00160.1.sm.mk, Zpz_sc01697.1.g00140.1.am.mk, Zpz_sc03146.1.g00010.1.am.mk, Zpz_sc00315.1.g00100.1.am.mkhc, Zpz_sc01800.1.g00030.1.am.mk, Zpz_sc00835.1.g00010.1.am.mk, Zpz_sc05704.1.g00010.1.am.mkhc, Zpz_sc00865.1.g00330.1.am.mk, Zpz_sc00506.1.g00060.1.sm.mk, Zpz_sc01895.1.g00120.1.sm.mk, Zpz_sc00323.1.g00040.1.am.mk, Zpz_sc00034.1.g00650.1.sm.mkhc, Zpz_sc00371.1.g00330.1.am.mkhc, Zpz_sc01049.1.g00010.1.sm.mk, Zpz_sc00002.1.g00690.1.sm.mkhc, Zpz_sc00020.1.g00630.1.am.mk, Zpz_sc01032.1.g00260.1.am.mk,
Zpz_sc00708.1.g00030.1.sm.mkhc, Zpz_sc02168.1.g00060.1.sm.mk, Zpz_sc00240.1.g00180.1.am.mkhc, Zpz_sc01993.1.g00040.1.sm.mk, Zpz_sc00086.1.g00390.1.sm.mk, Zpz_sc01870.1.g00010.1.am.mkhc, Zpz_sc01102.1.g00020.1.am.mk, Zpz_sc02442.1.g00130.1.am.mk, Zpz_sc00385.1.g00310.1.sm.mkhc, Zpz_sc00946.1.g00140.1.sm.mkhc, Zpz_sc00745.1.g00190.1.sm.mkhc, Zpz_sc00697.1.g00070.1.sm.mkhc, Zpz_sc01246.1.g00070.1.am.mk, Zpz_sc02191.1.g00080.1.sm.mk, Zpz_sc01712.1.g00040.1.am.mk, Zpz_sc00120.1.g00510.1.am.mk, Zpz_sc02816.1.g00040.1.sm.mkhc, Zpz_sc00142.1.g00160.1.sm.mk, Zpz_sc02109.1.g00070.1.sm.mkhc, Zpz_sc00150.1.g00440.1.sm.mk, Zpz_sc01214.1.g00070.1.sm.mk, Zpz_sc00950.1.g00050.1.am.mk, Zpz_sc01236.1.g00160.1.am.mk, Zpz_sc00966.1.g00230.1.am.mk, Zpz_sc00083.1.g00060.1.am.mk,
Zpz_sc00702.1.g00170.1.am.mk, Zpz_sc00026.1.g00460.1.sm.mkhc, Zpz_sc00120.1.g00640.1.am.mkhc, Zpz_sc00015.1.g00400.1.am.mk, Zpz_sc02205.1.g00020.1.sm.mk, Zpz_sc00142.1.g00100.1.am.mk, Zpz_sc00037.1.g00400.1.am.mk, Zpz_sc01498.1.g00110.1.sm.mk, Zpz_sc00001.1.g01210.1.am.mk, Zpz_sc09125.1.g00010.1.am.mk, Zpz_sc00267.1.g00140.1.am.mk, Zpz_sc00536.1.g00080.1.am.mk, Zpz_sc03229.1.g00060.1.sm.mkhc, Zpz_sc03037.1.g00020.1.am.mk, Zpz_sc00201.1.g00020.1.sm.mkhc, Zpz_sc03088.1.g00060.1.am.mkhc, Zpz_sc01841.1.g00030.1.sm.mkhc, Zpz_sc00394.1.g00040.1.sm.mkhc, Zpz_sc00097.1.g00570.1.sm.mkhc, Zpz_sc01687.1.g00080.1.am.mkhc, Zpz_sc02547.1.g00010.1.am.mk, Zpz_sc00588.1.g00080.1.sm.mk, Zpz_sc03653.1.g00020.1.am.mk, Zpz_sc02769.1.g00040.1.sm.mkhc, Zpz_sc00386.1.g00160.1.sm.mk,
Zpz_sc00665.1.g00240.1.am.mk, Zpz_sc01503.1.g00020.1.am.mk, Zpz_sc00950.1.g00240.1.sm.mk, Zpz_sc00783.1.g00070.1.am.mk, Zpz_sc00838.1.g00050.1.sm.mkhc, Zpz_sc00880.1.g00010.1.am.mk, Zpz_sc00124.1.g00220.1.sm.mkhc, Zpz_sc00186.1.g00230.1.sm.mkhc, Zpz_sc01382.1.g00130.1.es.mkhc, Zpz_sc01553.1.g00040.1.am.mk, Zpz_sc00793.1.g00260.1.am.mk, Zpz_sc01900.1.g00180.1.am.mkhc, Zpz_sc00334.1.g00360.1.am.mk, Zpz_sc00304.1.g00350.1.am.mk, Zpz_sc00284.1.g00200.1.am.mkhc, Zpz_sc00462.1.g00120.1.am.mk, Zpz_sc00869.1.g00070.1.sm.mk, Zpz_sc00007.1.g00530.1.sm.mk, Zpz_sc00475.1.g00170.1.sm.mk, Zpz_sc00289.1.g00260.1.am.mk, Zpz_sc02315.1.g00030.1.am.mk, Zpz_sc00045.1.g00760.1.sm.mk, Zpz_sc07538.1.g00010.1.sm.mk, Zpz_sc00040.1.g00130.1.sm.mkhc, Zpz_sc00578.1.g00050.1.am.mk,
Zpz_sc05592.1.g00010.1.am.mk, Zpz_sc02556.1.g00110.1.am.mk, Zpz_sc00627.1.g00430.1.sm.mk, Zpz_sc00438.1.g00040.1.am.mkhc, Zpz_sc00235.1.g00270.1.am.mkhc, Zpz_sc05740.1.g00010.1.am.mk, Zpz_sc03432.1.g00020.1.am.mk, Zpz_sc01527.1.g00110.1.sm.mkhc, Zpz_sc00470.1.g00160.1.sm.mk, Zpz_sc00471.1.g00050.1.sm.mkhc, Zpz_sc02647.1.g00050.1.sm.mkhc, Zpz_sc00208.1.g00200.1.am.mk, Zpz_sc00460.1.g00090.1.am.mk, Zpz_sc00526.1.g00300.1.am.mk, Zpz_sc00116.1.g00240.1.am.mk, Zpz_sc00537.1.g00050.1.am.mk, Zpz_sc02009.1.g00050.1.sm.mk, Zpz_sc03049.1.g00020.1.sm.mkhc, Zpz_sc01116.1.g00100.1.am.mkhc, Zpz_sc00621.1.g00200.1.sm.mk, Zpz_sc02528.1.g00030.1.sm.mkhc, Zpz_sc05861.1.g00010.1.am.mk, Zpz_sc01549.1.g00050.1.am.mk, Zpz_sc03236.1.g00070.1.am.mk, Zpz_sc00744.1.g00050.1.sm.mkhc,
Zpz_sc01836.1.g00040.1.sm.mkhc, Zpz_sc00053.1.g00440.1.am.mk, Zpz_sc00718.1.g00050.1.am.mk, Zpz_sc00377.1.g00040.1.sm.mk, Zpz_sc03385.1.g00020.1.am.mk, Zpz_sc01256.1.g00140.1.sm.mkhc, Zpz_sc00041.1.g00230.1.am.mk, Zpz_sc00491.1.g00170.1.sm.mkhc, Zpz_sc03263.1.g00050.1.am.mk, Zpz_sc02984.1.g00020.1.sm.mk, Zpz_sc02042.1.g00080.1.am.mk, Zpz_sc00613.1.g00050.1.sm.mk, Zpz_sc00032.1.g00760.1.sm.mkhc, Zpz_sc00056.1.g00340.1.sm.mkhc, Zpz_sc03088.1.g00030.1.am.mk, Zpz_sc00156.1.g00120.1.am.mk, Zpz_sc04369.1.g00010.1.sm.mk, Zpz_sc01466.1.g00130.1.am.mk, Zpz_sc01289.1.g00010.1.am.mk, Zpz_sc05528.1.g00010.1.am.mk, Zpz_sc02346.1.g00050.1.sm.mk, Zpz_sc02317.1.g00090.1.am.mk, Zpz_sc01682.1.g00130.1.am.mk, Zpz_sc01419.1.g00080.1.am.mkhc, Zpz_sc00711.1.g00090.1.am.mk,
Zpz_sc00491.1.g00250.1.am.mk, Zpz_sc01962.1.g00030.1.am.mkhc, Zpz_sc02114.1.g00140.1.sm.mkhc, Zpz_sc00606.1.g00100.1.am.mk, Zpz_sc05972.1.g00010.1.am.mk, Zpz_sc00344.1.g00400.1.am.mk, Zpz_sc00074.1.g00390.1.sm.mkhc, Zpz_sc00693.1.g00080.1.sm.mkhc, Zpz_sc02522.1.g00070.1.am.mk, Zpz_sc00097.1.g00490.1.sm.mkhc, Zpz_sc00201.1.g00100.1.am.mk, Zpz_sc00002.1.g01660.1.am.mk, Zpz_sc03239.1.g00030.1.sm.mkhc, Zpz_sc02824.1.g00090.1.sm.mk, Zpz_sc00870.1.g00150.1.sm.mk, Zpz_sc01028.1.g00070.1.am.mk, Zpz_sc00094.1.g00180.1.am.mk, Zpz_sc01747.1.g00060.1.sm.mk, Zpz_sc06480.1.g00010.1.am.mk, Zpz_sc00405.1.g00180.1.sm.mkhc, Zpz_sc00527.1.g00260.1.am.mkhc, Zpz_sc06801.1.g00010.1.am.mk, Zpz_sc02607.1.g00080.1.sm.mk, Zpz_sc01552.1.g00140.1.sm.mk, Zpz_sc05105.1.g00010.1.sm.mkhc,
Zpz_sc00016.1.g00440.1.sm.mkhc, Zpz_sc00045.1.g00330.1.sm.mkhc, Zpz_sc01517.1.g00080.1.am.mk, Zpz_sc01521.1.g00050.1.sm.mkhc, Zpz_sc00020.1.g00790.1.am.mk, Zpz_sc00758.1.g00120.1.am.mk, Zpz_sc00189.1.g00140.1.am.mk, Zpz_sc02446.1.g00060.1.am.mk, Zpz_sc00104.1.g00090.1.am.mk, Zpz_sc00972.1.g00050.1.sm.mkhc, Zpz_sc01935.1.g00060.1.am.mk, Zpz_sc02036.1.g00020.1.sm.mk, Zpz_sc00125.1.g00240.1.am.mk, Zpz_sc02026.1.g00140.1.sm.mkhc, Zpz_sc00168.1.g00050.1.sm.mkhc, Zpz_sc00133.1.g00140.1.es.mkhc, Zpz_sc00058.1.g00060.1.am.mk, Zpz_sc00449.1.g00170.1.am.mk, Zpz_sc00105.1.g00170.1.am.mk, Zpz_sc00046.1.g00910.1.sm.mkhc, Zpz_sc00111.1.g00570.1.am.mk, Zpz_sc00012.1.g00820.1.am.mk, Zpz_sc00818.1.g00210.1.sm.mk, Zpz_sc01791.1.g00050.1.am.mk, Zpz_sc00460.1.g00040.1.am.mk,
Zpz_sc00292.1.g00100.1.am.mk, Zpz_sc02709.1.g00040.1.am.mk, Zpz_sc02964.1.g00070.1.sm.mk, Zpz_sc01263.1.g00010.1.am.mk, Zpz_sc00029.1.g00200.1.am.mk, Zpz_sc00850.1.g00140.1.am.mk, Zpz_sc00160.1.g00390.1.sm.mkhc, Zpz_sc00503.1.g00050.1.sm.mkhc, Zpz_sc04511.1.g00030.1.sm.mkhc, Zpz_sc02892.1.g00020.1.am.mk, Zpz_sc05249.1.g00020.1.am.mk, Zpz_sc00081.1.g00090.1.sm.mk, Zpz_sc00238.1.g00530.1.am.mk, Zpz_sc00029.1.g00620.1.sm.mkhc, Zpz_sc07273.1.g00010.1.am.mk, Zpz_sc02405.1.g00110.1.sm.mkhc, Zpz_sc00220.1.g00350.1.sm.mkhc, Zpz_sc00426.1.g00010.1.am.mk, Zpz_sc01179.1.g00250.1.sm.mkhc, Zpz_sc00838.1.g00190.1.sm.mkhc, Zpz_sc03030.1.g00100.1.es.mkhc, Zpz_sc00261.1.g00380.1.sm.mkhc, Zpz_sc02254.1.g00080.1.am.mkhc, Zpz_sc01103.1.g00100.1.sm.mk, Zpz_sc00272.1.g00140.1.am.mk,
Zpz_sc03833.1.g00030.1.am.mk, Zpz_sc00292.1.g00170.1.sm.mkhc, Zpz_sc01120.1.g00130.1.sm.mk, Zpz_sc00103.1.g00310.1.am.mk, Zpz_sc00610.1.g00060.1.am.mkhc, Zpz_sc00091.1.g00630.1.sm.mkhc, Zpz_sc01002.1.g00060.1.am.mk, Zpz_sc02424.1.g00010.1.am.mk, Zpz_sc00346.1.g00530.1.sm.mk, Zpz_sc00164.1.g00370.1.es.mkhc, Zpz_sc01341.1.g00010.1.sm.mkhc, Zpz_sc03633.1.g00010.1.sm.mkhc, Zpz_sc02662.1.g00040.1.am.mk, Zpz_sc03757.1.g00030.1.am.mk, Zpz_sc01458.1.g00140.1.am.mkhc, Zpz_sc01681.1.g00160.1.am.mkhc, Zpz_sc00950.1.g00060.1.sm.mkhc, Zpz_sc00414.1.g00400.1.am.mk, Zpz_sc01920.1.g00010.1.am.mk, Zpz_sc02150.1.g00060.1.am.mk, Zpz_sc00264.1.g00450.1.am.mk, Zpz_sc00173.1.g00130.1.sm.mk, Zpz_sc00938.1.g00080.1.am.mkhc, Zpz_sc01697.1.g00080.1.am.mk, Zpz_sc01901.1.g00180.1.am.mk,
Zpz_sc01324.1.g00070.1.sm.mkhc, Zpz_sc03924.1.g00010.1.am.mk, Zpz_sc00877.1.g00100.1.sm.mkhc, Zpz_sc00582.1.g00010.1.am.mkhc, Zpz_sc00097.1.g00250.1.am.mk, Zpz_sc03138.1.g00030.1.am.mk, Zpz_sc00965.1.g00100.1.am.mk, Zpz_sc08696.1.g00010.1.am.mk, Zpz_sc00598.1.g00080.1.sm.mk, Zpz_sc00122.1.g00160.1.am.mk, Zpz_sc00528.1.g00070.1.am.mkhc, Zpz_sc04838.1.g00030.1.am.mk, Zpz_sc01253.1.g00080.1.am.mk, Zpz_sc00087.1.g00100.1.am.mk, Zpz_sc00581.1.g00100.1.am.mk, Zpz_sc01201.1.g00210.1.sm.mk, Zpz_sc00393.1.g00350.1.am.mk, Zpz_sc00003.1.g01730.1.am.mk, Zpz_sc00279.1.g00340.1.am.mk, Zpz_sc03615.1.g00020.1.am.mk, Zpz_sc00831.1.g00100.1.am.mk, Zpz_sc01188.1.g00010.1.am.mk, Zpz_sc00197.1.g00220.1.am.mk, Zpz_sc01128.1.g00280.1.am.mkhc, Zpz_sc00522.1.g00450.1.sm.mk,
Zpz_sc02800.1.g00030.1.sm.mkhc, Zpz_sc03594.1.g00080.1.am.mk, Zpz_sc00370.1.g00230.1.sm.mkhc, Zpz_sc01314.1.g00230.1.sm.mkhc, Zpz_sc00097.1.g00350.1.am.mk, Zpz_sc00169.1.g00220.1.sm.mkhc, Zpz_sc03654.1.g00010.1.am.mk, Zpz_sc00165.1.g00230.1.sm.mk, Zpz_sc01095.1.g00040.1.am.mk, Zpz_sc00868.1.g00150.1.am.mk, Zpz_sc00505.1.g00040.1.am.mk, Zpz_sc00843.1.g00150.1.sm.mk, Zpz_sc00481.1.g00060.1.sm.mk, Zpz_sc01449.1.g00130.1.am.mk, Zpz_sc01248.1.g00010.1.am.mk, Zpz_sc00015.1.g00330.1.am.mk, Zpz_sc06256.1.g00010.1.sm.mkhc, Zpz_sc00859.1.g00210.1.sm.mk, Zpz_sc02731.1.g00050.1.sm.mkhc, Zpz_sc04954.1.g00030.1.sm.mk, Zpz_sc01135.1.g00100.1.am.mk, Zpz_sc02620.1.g00130.1.am.mk, Zpz_sc00579.1.g00250.1.am.mk, Zpz_sc01954.1.g00100.1.sm.mkhc, Zpz_sc03730.1.g00040.1.sm.mkhc,
Zpz_sc00978.1.g00110.1.sm.mk, Zpz_sc02318.1.g00020.1.am.mk, Zpz_sc00266.1.g00040.1.am.mk, Zpz_sc00125.1.g00210.1.am.mk, Zpz_sc01591.1.g00050.1.sm.mkhc, Zpz_sc00086.1.g00100.1.am.mkhc, Zpz_sc00017.1.g00210.1.am.mk, Zpz_sc01853.1.g00070.1.am.mk, Zpz_sc00305.1.g00030.1.am.mk, Zpz_sc00988.1.g00070.1.am.mk, Zpz_sc01648.1.g00050.1.sm.mk, Zpz_sc00336.1.g00420.1.sm.mkhc, Zpz_sc00349.1.g00070.1.am.mk, Zpz_sc00633.1.g00430.1.am.mkhc, Zpz_sc00012.1.g00410.1.am.mk, Zpz_sc05103.1.g00020.1.am.mk, Zpz_sc01288.1.g00060.1.am.mk, Zpz_sc03845.1.g00050.1.am.mk, Zpz_sc01242.1.g00040.1.am.mk, Zpz_sc01331.1.g00050.1.sm.mkhc, Zpz_sc01693.1.g00090.1.am.mk, Zpz_sc00314.1.g00190.1.sm.mk, Zpz_sc00740.1.g00030.1.am.mk, Zpz_sc05099.1.g00010.1.am.mk, Zpz_sc00915.1.g00110.1.am.mk,
Zpz_sc00149.1.g00670.1.am.mk, Zpz_sc00225.1.g00250.1.sm.mkhc, Zpz_sc03857.1.g00010.1.am.mk, Zpz_sc00622.1.g00230.1.am.mk, Zpz_sc04804.1.g00030.1.sm.mk, Zpz_sc00425.1.g00070.1.am.mk, Zpz_sc00067.1.g00130.1.sm.mk, Zpz_sc01900.1.g00170.1.am.mk, Zpz_sc00661.1.g00370.1.sm.mk, Zpz_sc00390.1.g00020.1.sm.mkhc, Zpz_sc02055.1.g00010.1.am.mk, Zpz_sc01087.1.g00230.1.sm.mk, Zpz_sc00927.1.g00130.1.am.mk, Zpz_sc00086.1.g00050.1.am.mk, Zpz_sc00152.1.g00090.1.am.mk, Zpz_sc00023.1.g00060.1.am.mk, Zpz_sc00116.1.g00060.1.am.mk, Zpz_sc00294.1.g00420.1.am.mk, Zpz_sc03554.1.g00010.1.sm.mkhc, Zpz_sc01152.1.g00040.1.sm.mk, Zpz_sc00886.1.g00110.1.am.mk, Zpz_sc01176.1.g00220.1.am.mk, Zpz_sc00140.1.g00360.1.am.mkhc, Zpz_sc00259.1.g00060.1.sm.mk, Zpz_sc01567.1.g00060.1.sm.mk,
Zpz_sc00865.1.g00290.1.am.mk, Zpz_sc00777.1.g00080.1.am.mk, Zpz_sc04008.1.g00010.1.sm.mk, Zpz_sc01614.1.g00180.1.am.mk, Zpz_sc07373.1.g00010.1.am.mk, Zpz_sc01966.1.g00100.1.sm.mkhc, Zpz_sc01545.1.g00050.1.am.mk, Zpz_sc02595.1.g00100.1.am.mk, Zpz_sc02296.1.g00040.1.am.mk, Zpz_sc01572.1.g00100.1.am.mk, Zpz_sc02634.1.g00040.1.am.mk, Zpz_sc00588.1.g00330.1.am.mk, Zpz_sc01437.1.g00010.1.am.mk, Zpz_sc03685.1.g00040.1.am.mk, Zpz_sc04319.1.g00020.1.sm.mkhc, Zpz_sc03029.1.g00030.1.am.mk, Zpz_sc04100.1.g00010.1.sm.mk, Zpz_sc02277.1.g00050.1.sm.mkhc, Zpz_sc01551.1.g00020.1.sm.mk, Zpz_sc02777.1.g00060.1.sm.mkhc, Zpz_sc00481.1.g00310.1.am.mk, Zpz_sc00366.1.g00110.1.sm.mkhc, Zpz_sc02647.1.g00020.1.am.mk, Zpz_sc00316.1.g00490.1.am.mk, Zpz_sc00107.1.g00330.1.am.mk,
Zpz_sc00165.1.g00060.1.am.mkhc, Zpz_sc00167.1.g00090.1.am.mk, Zpz_sc00591.1.g00060.1.am.mkhc, Zpz_sc01272.1.g00180.1.am.mk, Zpz_sc01499.1.g00040.1.am.mk, Zpz_sc01548.1.g00040.1.am.mk, Zpz_sc03447.1.g00010.1.am.mk, Zpz_sc00644.1.g00240.1.sm.mkhc, Zpz_sc01972.1.g00070.1.am.mk

Regulon: Zpz_sc03791.1.g00050.1.am.mk targets
